Lipid IV(A) biosynthesis in Roseivirga echinicomitans

Class: Glycolipid biosynthesis. Proteins placed by automatic annotation (unreviewed entries).

Sub-pathway: lipid IV(A) from (3R)-3-hydroxytetradecanoyl-[acyl-carrier-protein] and UDP-N-acetyl-alpha-D-glucosamine
Step 2 of 6: UDP-3-O-acyl-N-acetylglucosamine deacetylase (EC 3.5.1.108); 3-hydroxyacyl-[acyl-carrier-protein] dehydratase (EC 4.2.1.59). Genes: fabZ (AWN68_06145, A0A150XD03)
  a UDP-3-O-[(3R)-3-hydroxyacyl]-N-acetyl-alpha-D-glucosamine + H2O = a UDP-3-O-[(3R)-3-hydroxyacyl]-alpha-D-glucosamine + acetate [RHEA:67816]
  a (3R)-hydroxyacyl-[ACP] = a (2E)-enoyl-[ACP] + H2O [RHEA:13097]

Not placed at a step:
Other members. Genes: AWN68_09515 (A0A150X2I2)
